A KEGG organism pathway
Organism: Ornithinimicrobium faecis (Prokaryotes > Bacteria > Actinomycetota > Ornithinimicrobium)
Derived from the reference map by orthology, which does not show that the pathway is active here.

[Reaction sequence 1 (genes listed for only part of it)]
(1) Catechol => cis,cis-Muconate. Catechol + Oxygen <=> cis,cis-Muconate (R00817, EC 1.13.11.1). Catalysed by catechol 1,2-dioxygenase: catA (NF556_07010).
(2) cis,cis-Muconate <=> (S)-5-Oxo-2,5-dihydrofuran-2-acetate. Reaction R06989. No gene is listed for this step.
(3) (S)-5-Oxo-2,5-dihydrofuran-2-acetate <=> 2-Oxo-2,3-dihydrofuran-5-acetate (R06990, EC 5.3.3.4). Catalysed by muconolactone D-isomerase: catC (NF556_07015).
(4) 2-Oxo-2,3-dihydrofuran-5-acetate => 3-Oxoadipate. 2-Oxo-2,3-dihydrofuran-5-acetate + H2O <=> 3-Oxoadipate (R02991, EC 3.1.1.24). Catalysed by 3-oxoadipate enol-lactonase: pcaD (NF556_07025).

[Further reactions]
* Cyclohexane-1-carboxylate => trans-4-Hydroxycyclohexanecarboxylate. Cyclohexane-1-carboxylate + 2 Reduced ferredoxin + Oxygen + 2 H+ <=> trans-4-Hydroxycyclohexanecarboxylate + 2 Oxidized ferredoxin + H2O (R13327, EC 1.14.15.40). Catalysed by 3-phenylpropionate/trans-cinnamate dioxygenase ferredoxin reductase component: NF556_09075.
* Catechol => 2-Hydroxymuconate semialdehyde. Catechol + Oxygen <=> 2-Hydroxymuconate semialdehyde (R00816, EC 1.13.11.2). Catalysed by catechol 2,3-dioxygenase: NF556_09050.
* 2-Hydroxymuconate <=> gamma-Oxalocrotonate (R03966, EC 5.3.2.6). Catalysed by 4-oxalocrotonate tautomerase: NF556_02165.
* Benzene-1,2,4-triol => 3-Hydroxy-cis,cis-muconate. Benzene-1,2,4-triol + Oxygen <=> 3-Hydroxy-cis,cis-muconate (R04061, EC 1.13.11.37). Catalysed by hydroxyquinol 1,2-dioxygenase: NF556_06315.
* 2-Maleylacetate => 3-Oxoadipate. 3-Oxoadipate + NAD+ <=> 2-Maleylacetate + NADH + H+ (R02988, EC 1.3.1.32). Catalysed by maleylacetate reductase: NF556_06310.
* 2-Maleylacetate => 3-Oxoadipate. 3-Oxoadipate + NADP+ <=> 2-Maleylacetate + NADPH + H+ (R02989, EC 1.3.1.32). Catalysed by maleylacetate reductase: NF556_06310.
* Glutaryl-CoA => Crotonoyl-CoA. Glutaryl-CoA + Electron-transferring flavoprotein <=> Crotonoyl-CoA + Reduced electron-transferring flavoprotein + CO2 (R02488, EC 1.3.8.6). Catalysed by glutaryl-CoA dehydrogenase: NF556_16840, NF556_19300.
* Crotonoyl-CoA => (S)-3-Hydroxybutanoyl-CoA. (S)-3-Hydroxybutanoyl-CoA <=> Crotonoyl-CoA + H2O (R03026, EC 4.2.1.17). Catalysed by enoyl-CoA hydratase: NF556_17120.
* (S)-3-Hydroxybutanoyl-CoA => Acetoacetyl-CoA. (S)-3-Hydroxybutanoyl-CoA + NADP+ <=> Acetoacetyl-CoA + NADPH + H+ (R01976, EC 1.1.1.157). Catalysed by 3-hydroxybutyryl-CoA dehydrogenase: NF556_01310, NF556_17245.
* Acetoacetyl-CoA => Acetyl-CoA. 2 Acetyl-CoA <=> CoA + Acetoacetyl-CoA (R00238, EC 2.3.1.9). Catalysed by acetyl-CoA C-acetyltransferase: NF556_02275, NF556_04250, NF556_06565, NF556_07020, NF556_17210, NF556_17710.
* 3-Sulfocatechol => 2-Hydroxymuconate. 3-Sulfocatechol + Oxygen + H2O <=> 2-Hydroxymuconate + Sulfite (R07795, EC 1.13.11.2). Catalysed by catechol 2,3-dioxygenase: NF556_09050.

This pathway is Benzoate degradation - Ornithinimicrobium faecis.
KEGG pathway ofa00362
Class: Metabolism > Xenobiotics biodegradation and metabolism
